Propanoate metabolism - Ruminococcus albus
KEGG pathway ral00640
Organism: Ruminococcus albus (Prokaryotes > Bacteria > Clostridia > Ruminococcus)
Genes are placed on KEGG's reference pathway by orthology. The organism may not use every step.
Only part of this genome's gene assignments is listed here.
Class: Metabolism > Carbohydrate metabolism

Reactions:
Oxaloacetate + Propanoyl-CoA <=> 2-Methylcitrate. 2-Methylcitrate + CoA <=> Propanoyl-CoA + Oxaloacetate + H2O (R00931, EC 2.3.3.5). Catalysed by 2-methylcitrate synthase: Rumal_0561.
Propanoyl-CoA <=> Propionyladenylate. Propionyladenylate + CoA <=> AMP + Propanoyl-CoA (R00926, EC 6.2.1.1). Catalysed by acetyl-CoA synthetase: Rumal_1280.
Propionyladenylate <=> Propanoate. ATP + Propanoate <=> Diphosphate + Propionyladenylate (R01354, EC 6.2.1.1). Catalysed by acetyl-CoA synthetase: Rumal_1280.
Propanoyl phosphate <=> Propanoyl-CoA. Propanoyl-CoA + Orthophosphate <=> Propanoyl phosphate + CoA (R00921, EC 2.3.1.8). Catalysed by phosphate acetyltransferase: Rumal_0279.
2-Oxobutanoate <=> Propanoyl-CoA. 2-Oxobutanoate + CoA <=> Propanoyl-CoA + Formate (R06987, EC 2.3.1.54). Catalysed by formate C-acetyltransferase: Rumal_1173.
Propanoate <=> Propanoyl phosphate. ATP + Propanoate <=> ADP + Propanoyl phosphate (R01353, EC 2.7.2.1). Catalysed by acetate kinase: Rumal_1651.
Acetyl-CoA => Malonyl-CoA. ATP + Acetyl-CoA + HCO3- <=> ADP + Orthophosphate + Malonyl-CoA (R00742, EC 6.4.1.2). Catalysed by acetyl-CoA carboxylase, biotin carboxylase subunit: Rumal_3148; acetyl-CoA carboxylase carboxyl transferase subunit alpha: Rumal_3150; acetyl-CoA carboxylase carboxyl transferase subunit beta: Rumal_3149; acetyl-CoA carboxylase biotin carboxyl carrier protein: Rumal_3145.
Glycerone phosphate => Methylglyoxal. Glycerone phosphate <=> Methylglyoxal + Orthophosphate (R01016, EC 4.2.3.3). Catalysed by methylglyoxal synthase: Rumal_0469.
